EMBL GEMs Thermotoga profunda AZM34c06: Fructose and mannose metabolism
Organism: Thermotoga profunda AZM34c06
3 reactions and 2 genes.
The model file names no subsystems; reactions are grouped by the subsystem or pathway that their identifiers have in BiGG, VMH, KEGG or MetaCyc, so a group may be only a fragment of its pathway.

1. D Fructose 1 phosphate D glyceraldehyde 3 phosphate lyase (FBA2), EC 4.1.2.13
   D-Fructose 1-phosphate <=> Dihydroxyacetone phosphate + D-Glyceraldehyde  (cytosol)
   Genes: WP_041083881.1

2. Mannose 1 phosphate guanylyltransferase (MAN1PT), EC 2.7.7.13
   GTP + H+ + D-Mannose 1-phosphate => GDP-D-mannose + Diphosphate  (cytosol)

3. D sorbitol dehydrogenase  D fructose producing (SBTD_D2), EC 1.1.1.15
   NAD+ + D-Sorbitol => D-Fructose + H+ + NADH  (cytosol)
   Genes: WP_041081366.1